EMBL GEMs Polaribacter haliotis RA4 7: Histidine metabolism
Organism: Polaribacter haliotis RA4 7
15 reactions and 13 genes.
The model file names no subsystems; reactions are grouped by the subsystem or pathway that their identifiers have in BiGG, VMH, KEGG or MetaCyc, so a group may be only a fragment of its pathway.

1. Allantoate amidinohydrolase  reversible (ALLTAHr), EC 3.5.3.4
   Allantoate + H2O <-> (-)-Ureidoglycolate + Urea  (cytosol)

2. Phosphoribosylpyrophosphate synthetase (PRPPS), EC 2.7.6.1
   ATP + Alpha-D-Ribose 5-phosphate <-> AMP + H+ + 5-Phospho-alpha-D-ribose 1-diphosphate  (cytosol)
   Genes: WP_088352754.1

3. ATP phosphoribosyltransferase (ATPPRT), EC 2.4.2.17
   ATP + 5-Phospho-alpha-D-ribose 1-diphosphate -> Diphosphate + 1-(5-Phosphoribosyl)-ATP  (cytosol)
   Genes: WP_088353458.1

4. Phosphoribosyl-ATP pyrophosphatase (PRATPP), EC 3.6.1.31
   H2O + 1-(5-Phosphoribosyl)-ATP -> H+ + Diphosphate + 1-(5-Phosphoribosyl)-AMP  (cytosol)
   Genes: WP_088353459.1 or WP_088353465.1

5. Phosphoribosyl-AMP cyclohydrolase (PRAMPC), EC 3.5.4.19
   H2O + 1-(5-Phosphoribosyl)-AMP -> 1-(5-Phosphoribosyl)-5-[(5-phosphoribosylamino)methylideneamino]imidazole-4-carboxamide  (cytosol)
   Genes: WP_088353459.1 or WP_088353465.1

6. 1-(5-phosphoribosyl)-5-[(5-phosphoribosylamino)methylideneamino)imidazole-4-carboxamide isomerase (PRMICI), EC 5.3.1.16
   1-(5-Phosphoribosyl)-5-[(5-phosphoribosylamino)methylideneamino]imidazole-4-carboxamide <-> 5-[(5-phospho-1-deoxyribulos-1-ylamino)methylideneamino]-1-(5-phosphoribosyl)imidazole-4-carboxamide  (cytosol)
   Genes: WP_088353463.1

7. Imidazole-glycerol-3-phosphate synthase (IG3PS), EC 4.1.3.-
   L-Glutamine + 5-[(5-phospho-1-deoxyribulos-1-ylamino)methylideneamino]-1-(5-phosphoribosyl)imidazole-4-carboxamide -> 5-Amino-1-(5-Phospho-D-ribosyl)imidazole-4-carboxamide + D-erythro-1-(Imidazol-4-yl)glycerol 3-phosphate + L-Glutamate + H+  (cytosol)
   Genes: WP_088353464.1

8. Imidazoleglycerol-phosphate dehydratase (IGPDH), EC 4.2.1.19
   D-erythro-1-(Imidazol-4-yl)glycerol 3-phosphate -> H2O + 3-(Imidazol-4-yl)-2-oxopropyl phosphate  (cytosol)
   Genes: WP_088353461.1

9. Histidinol-phosphate transaminase (HSTPT), EC 2.6.1.9
   L-Glutamate + 3-(Imidazol-4-yl)-2-oxopropyl phosphate -> 2-Oxoglutarate + L-Histidinol phosphate  (cytosol)
   Genes: WP_088353460.1

10. Histidinol-phosphatase (HISTP), EC 3.1.3.15
   H2O + L-Histidinol phosphate -> L-Histidinol + Phosphate  (cytosol)
   Genes: WP_088353461.1

11. Histidinol dehydrogenase (HISTD), EC 1.1.1.23
   H2O + L-Histidinol + 2 NAD+ -> 3 H+ + L-Histidine + 2 NADH  (cytosol)
   Genes: WP_088353459.1

12. Histidase r (HISDr), EC 4.3.1.3
   L-Histidine -> Ammonium + Urocanate  (cytosol)
   Genes: WP_088354417.1

13. Urocanase (URCN), EC 4.2.1.49
   H2O + Urocanate -> 4-Imidazolone-5-propanoate  (cytosol)
   Genes: WP_088354418.1

14. Imidazolonepropionase (IZPN), EC 3.5.2.7
   H2O + 4-Imidazolone-5-propanoate -> H+ + N-Formimidoyl-L-glutamate  (cytosol)
   Genes: WP_088354419.1

15. Formimidoylglutamase (FGLU), EC 3.5.3.8
   H+ + H2O + N-Formimidoyl-L-glutamate -> L-Glutamate + Formamide  (cytosol)
   Genes: WP_088354420.1 or WP_088355338.1